Gluconeogenesis in Hallella bergensis DSM 17361

Class: Carbohydrate biosynthesis. Proteins placed by automatic annotation (unreviewed entries).

Member: fructose-bisphosphatase (EC 3.1.3.11). Genes: fbp (HMPREF0645_0846, D1PV61)
  beta-D-fructose 1,6-bisphosphate + H2O = beta-D-fructose 6-phosphate + phosphate [RHEA:11064]
Member: glucose-6-phosphate isomerase (EC 5.3.1.9). Genes: pgi (HMPREF0645_1608, D1PXC3)
  alpha-D-glucose 6-phosphate = beta-D-fructose 6-phosphate [RHEA:11816]
Member: triose-phosphate isomerase (EC 5.3.1.1). Genes: tpiA (HMPREF0645_2266, D1PZ81)
  D-glyceraldehyde 3-phosphate = dihydroxyacetone phosphate [RHEA:18585]
Member: phosphoenolpyruvate carboxykinase (ATP) (EC 4.1.1.49). Genes: pckA (HMPREF0645_0418, D1PTY3)
  oxaloacetate + ATP = phosphoenolpyruvate + ADP + CO2 [RHEA:18617]
